KBase model GCF_000385565.1: Lipopolysaccharide Biosynthesis / Recycling
Organism: Archaeoglobus sulfaticallidus PM70-1
10 reactions.
The model file names no subsystems; reactions are grouped by the subsystem or pathway that their identifiers have in BiGG, VMH, KEGG or MetaCyc, so a group may be only a fragment of its pathway.

reaction | equation | compartment | EC | gene rule | PMID
LPS heptose kinase I (LPS core synthesis) | ATP + heptosyl-heptosyl-kdo2-lipidA → ADP + 4 H+ + phospho-heptosyl-heptosyl-kdo2-lipidA | cytosol | - | - | -
heptosyltransferase III (LPS core synthesis) | ADP-L-glycero-D-manno-heptose + phospho-heptosyl-heptosyl-kdo2-lipidA → ADP + heptosyl-phospho-heptosyl-heptosyl-kdo2-lipidA | cytosol | - | - | -
LPS heptose kinase II (LPS core synthesis) | ATP + heptosyl-phospho-heptosyl-heptosyl-kdo2-lipidA → ADP + H+ + phospho-heptosyl-phospho-heptosyl-heptosyl-kdo2-lipidA | cytosol | - | - | -
3-deoxy-D-manno-octulosonic acid transferase III (LPS core biosynthesis) | CMP-KDO + phospho-heptosyl-phospho-heptosyl-heptosyl-kdo2-lipidA → CMP + H+ + kdo-phospho-heptosyl-phospho-heptosyl-heptosyl-kdo2-lipidA | cytosol | - | - | -
rhamnosyltransferase I (LPS core biosynthesis) | 4 H+ + dTDP-rhamnose + kdo-phospho-heptosyl-phospho-heptosyl-heptosyl-kdo2-lipidA → dTDP + inner core oligosaccharide lipid A | cytosol | - | - | -
glucosyltransferase I (LPS core synthesis) | UDP-glucose + inner core oligosaccharide lipid A → UDP + 4 H+ + glucosyl-inner core oligosaccharide lipid A | cytosol | - | - | -
galactosyltransferase I (LPS core synthesis) | UDP-glucose + glucosyl-inner core oligosaccharide lipid A → UDP + galactosyl-glucosyl-inner core oligosaccharide lipid A | cytosol | - | - | -
glucosyltransferase II (LPS core synthesis) | UDP-glucose + galactosyl-glucosyl-inner core oligosaccharide lipid A → UDP + glucosyl-galactosyl-glucosyl-inner core oligosaccharide lipid A | cytosol | - | - | -
glucosyltransferase III (LPS core synthesis) | UDP-glucose + glucosyl-galactosyl-glucosyl-inner core oligosaccharide lipid A → UDP + glucosyl-glucosyl-galactosyl-glucosyl-inner core oligosaccharide lipid A | cytosol | - | - | -
heptosyltransferase IV (LPS core synthesis) | ADP-L-glycero-D-manno-heptose + glucosyl-glucosyl-galactosyl-glucosyl-inner core oligosaccharide lipid A → ADP + core oligosaccharide lipid A | cytosol | - | - | -